L-serine biosynthesis in Rhodococcus equi 103S

Class: Amino-acid biosynthesis. Proteins placed by automatic annotation (unreviewed entries).

Sub-pathway: L-serine from 3-phospho-D-glycerate
Step 1 of 3: phosphoglycerate dehydrogenase (EC 1.1.1.95); 2-oxoglutarate reductase (EC 1.1.1.399). Genes: REQ_31440 (A0A3S5Y992)
  (2R)-3-phosphoglycerate + NAD(+) = 3-phosphooxypyruvate + NADH + H(+) [RHEA:12641]
  (R)-2-hydroxyglutarate + NAD(+) = 2-oxoglutarate + NADH + H(+) [RHEA:49612]
Step 2 of 3: phosphoserine transaminase (EC 2.6.1.52). Genes: serC (REQ_09870, A0A3S5Y3E8)
  O-phospho-L-serine + 2-oxoglutarate = 3-phosphooxypyruvate + L-glutamate [RHEA:14329]
  4-(phosphooxy)-L-threonine + 2-oxoglutarate = (R)-3-hydroxy-2-oxo-4-phosphooxybutanoate + L-glutamate [RHEA:16573]
Step 3 of 3: phosphoserine phosphatase (EC 3.1.3.3). Genes: serB (REQ_31870, A0A3S5Y9I2)
  O-phospho-D-serine + H2O = D-serine + phosphate [RHEA:24873]
  O-phospho-L-serine + H2O = L-serine + phosphate [RHEA:21208]
